MapMan bin: Vesicle trafficking > post-Golgi trafficking > vesicle tethering > TRAPP-III-complex-specific components
Species: Quercus lobata
Database: MapMan bin assignment (PLAZA 5.0)
Identifier: 22.3.4.7
Parent bin: Vesicle trafficking > post-Golgi trafficking > vesicle tethering
Child terms with annotated genes: Vesicle trafficking > post-Golgi trafficking > vesicle tethering > TRAPP-III-complex-specific components > component TRAPPC8/TRS85 (1); Vesicle trafficking > post-Golgi trafficking > vesicle tethering > TRAPP-III-complex-specific components > component TRAPPC11 (1); Vesicle trafficking > post-Golgi trafficking > vesicle tethering > TRAPP-III-complex-specific components > component TRAPPC12 (1)

Vesicle trafficking > post-Golgi trafficking > vesicle tethering > TRAPP-III-complex-specific components > component TRAPPC8/TRS85 (1):
LOC115952720

Vesicle trafficking > post-Golgi trafficking > vesicle tethering > TRAPP-III-complex-specific components > component TRAPPC11 (1):
LOC115963249

Vesicle trafficking > post-Golgi trafficking > vesicle tethering > TRAPP-III-complex-specific components > component TRAPPC12 (1):
LOC115950881
